Gut microbiome atlas model msp_0231: Reactions with no subsystem (part 1 of 2)
Organism: unclassified Erysipelotrichaceae (metagenomic species pangenome msp_0231)
354 reactions.

reaction | equation | compartment | EC | gene rule | PMID
Triphosphate phosphohydrolase | Phosphate + PPi -> H2O + Triphosphate | cytosol | 3.6.1.25, 3.6.1.1 | - | -
adenylate kinase (Inorganic triphosphate) | AMP + H+ + Triphosphate <-> ADP + PPi | cytosol | 2.7.4.3 | - | -
S-Adenosyl-L-homocysteine aminohydrolase | NH3 + S-Inosyl-L-homocysteine -> H2O + S-Adenosyl-homocysteine + H+ | cytosol | 3.5.4.28 | - | -
S-Adenosyl-L-methionine:uroporphyrin-III C-methyltransferase | 2 S-Adenosyl-L-methionine + 2 H+ + Uroporphyrin III <-> 2 S-Adenosyl-homocysteine + Sirohydrochlorin | cytosol | 2.1.1.107 | - | -
uroporphyrinogen methyltransferase | 2 S-Adenosyl-L-methionine + UroporphyrinogenIII <-> 2 S-Adenosyl-homocysteine + 4 H+ + Sirohydrochlorin | cytosol | 2.1.1.107 | - | -
sirohydrochlorin ferrochelatase | Fe2+ + Sirohydrochlorin <-> 2 H+ + Siroheme | cytosol | - | - | -
Biomass_Bacteria | 54.613 H2O + 59.98 ATP + 0.001787 NAD + 4.5e-05 NADH + 0.000335 NADPH + 0.000112 NADP + 0.000168 CoA + 0.01128 NH3 + 0.000223 FAD + 0.000223 Pyridoxal phosphate + 0.000223 S-Adenosyl-L-methionine + 0.000279 Acetyl-CoA + 0.2557 L-Glutamate + 0.000223 Heme + 0.003008 Mn2+ + 0.5953 Glycine + 0.003008 Zn2+ + 0.4991 L-Alanine + 0.2091 GTP + 0.3334 L-Lysine + 0.2342 L-Aspartate + 0.000223 GSH + 0.00376 Sulfate + 0.2874 L-Arginine + 0.1298 CTP + 0.2557 L-Glutamine + 0.2097 L-Serine + 0.000223 TPP + 0.003008 Cu2+ + 0.1493 L-Methionine + 0.1401 UTP + 0.004512 Ca2+ + 0.05523 L-Tryptophan + 0.18 L-Phenylalanine + 0.134 L-Tyrosine + 3.1e-05 Malonyl-CoA + 9.8e-05 Succinyl-CoA + 0.08899 L-Cysteine + 0.000223 Tetrahydrofolate + 0.004512 Cl- + 0.4378 L-Leucine + 0.02481 dATP + 0.03327 Putrescine + 0.0921 L-Histidine + 0.000223 5-10-Methylenetetrahydrofolate + 0.2148 L-Proline + 0.2342 L-Asparagine + 0.003008 Co2+ + 0.4119 L-Valine + 0.2465 L-Threonine + 0.000223 10-Formyltetrahydrofolate + 0.000223 Chorismate + 0.000223 Riboflavin + 0.02561 dGTP + 0.007519 Mg + 0.006744 Spermidine + 0.2823 L-Isoleucine + 0.000223 5-Methyltetrahydrofolate + 0.02561 dCTP + 0.02481 TTP + 0.000223 Siroheme + 5.5e-05 Bactoprenyl diphosphate + 0.006767 Fe2+ + 0.006767 fe3 + 0.001345 two linked disacharide tripeptide murein units (uncrosslinked, middle of chain) + 0.000605 two disacharide linked murein units, tripeptide crosslinked tetrapeptide (A2pm->D-ala) (middle of chain) + 0.005381 two linked disacharide tetrapeptide murein units (uncrosslinked, middle of chain) + 0.005448 two disacharide linked murein units, tetrapeptide corsslinked tetrapeptide (A2pm->D-ala) (middle of chain) + 0.000673 three disacharide linked murein units (tetrapeptide crosslinked tetrapeptide (A2pm->D-ala) & tetrapeptide corsslinked tetrapeptide (A2pm->D-ala)) (middle of chain) -> 59.81 ADP + 58.8062 Phosphate + 0.7498 PPi + 59.81 H+ + Biomass | cytosol | - | - | -
ATP:D-fructose 6-phosphotransferase | ATP + D-Fructose -> ADP + D-fructose-6-phosphate | cytosol | 2.7.1.1, 2.7.1.4 | - | -
Pyrophosphate:D-fructose-6-phosphate 1-phosphotransferase | PPi + D-fructose-6-phosphate -> Phosphate + H+ + D-fructose-1,6-bisphosphate | cytosol | 2.7.1.90 | - | -
CTP:D-fructose-6-phosphate 1-phosphotransferase | CTP + D-fructose-6-phosphate -> CDP + D-fructose-1,6-bisphosphate | cytosol | 2.7.1.11 | - | -
UTP:D-fructose-6-phosphate 1-phosphotransferase | UTP + D-fructose-6-phosphate -> UDP + D-fructose-1,6-bisphosphate | cytosol | 2.7.1.11 | - | -
ITP:D-fructose-6-phosphate 1-phosphotransferase | ITP + D-fructose-6-phosphate -> IDP + D-fructose-1,6-bisphosphate | cytosol | 2.7.1.11 | - | -
adentylate kinase (ITP) | AMP + ITP <-> ADP + IDP | cytosol | 2.7.4.3 | - | -
D-Glucose-6-phosphate ketol-isomerase | D-glucose-6-phosphate <-> D-fructose-6-phosphate | cytosol | 5.3.1.9 | - | -
trans-1,2-dihydrobenzene-1,2-diol:NADP+ oxidoreductase | NADP + trans-1,2-Dihydrobenzene-1,2-diol -> NADPH + H+ + Catechol | cytosol | 1.3.1.20 | - | -
Glycerone phosphate phosphohydrolase (alkaline optimum) | H2O + Glycerone-phosphate -> Phosphate + H+ + Glycerone | cytosol | 3.1.3.1 | - | -
5-Methyltetrahyfrofolate:(acceptor) oxidoreductase | 5-10-Methylenetetrahydrofolate + FADH2 <-> FAD + 5-Methyltetrahydrofolate | cytosol | 1.5.1.20, 1.7.99.5 | - | -
Phenol sulfate sulfohydrolase | H2O + Arylsulfate -> Sulfate + H+ + Phenol | cytosol | 3.1.6.1 | - | -
Cystathionine L-homocysteine-lyase (deaminating) | H2O + Cystathionine <-> NH3 + Pyruvate + Homocysteine | cytosol | 4.4.1.8 | - | -
2-Acetolactate pyruvate-lyase (carboxylating) | TPP + ALCTT <-> Pyruvate + 2-Hydroxyethyl-ThPP | cytosol | 2.2.1.6 | - | -
(2S)-2-{[1-(R)-carboxyethyl]amino}pentanoate dehydrogenase (NAD+, | NADH + Pyruvate + H+ + L-Norvaline -> H2O + NAD + (2S)-2-{[1-(R)-Carboxyethyl]amino}pentanoate | cytosol | 1.5.1.28 | - | -
rxn05938 | CoA + Pyruvate + Oxidizedferredoxin -> CO2 + Acetyl-CoA + H+ + Reducedferredoxin | cytosol | 1.2.7.1 | - | -
Acetyl-CoA:maltose O-acetyltransferase | Acetyl-CoA + Maltose -> CoA + Acetyl-maltose | cytosol | 2.3.1.79 | - | -
Acyl-CoA:beta-D-galactoside 6-acetyltransferase | Acetyl-CoA + beta-D-Galactoside -> CoA + 6-Acetyl-beta-D-galactoside | cytosol | 2.3.1.18 | - | -
Acetyl-CoA:2-deoxystreptamine-antibiotic N3'-acetyltransferase | Acetyl-CoA + 2-Deoxystreptamine antibiotic -> CoA + N3'-Acetyl-2-deoxystreptamine antibiotic | cytosol | 2.3.1.81 | - | -
Acetyl-CoA:carbon-dioxide ligase (ADP-forming) | Acetyl-CoA + Carboxybiotin-carboxyl-carrier protein -> Malonyl-CoA + Holo-[carboxylase] | cytosol | 6.4.1.2 | - | -
biotin-carboxyl-carrier-protein:carbon-dioxide ligase (ADP-forming) | ATP + H2CO3 + Holo-[carboxylase] <-> ADP + Phosphate + H+ + Carboxybiotin-carboxyl-carrier protein | cytosol | 6.3.4.14 | - | -
D-glucose O-acetyltransferase | Acetyl-CoA + D-Glucose -> CoA + 6-Acetyl-D-glucose | cytosol | 2.3.1.79 | - | -
acetyl-CoA:phosphinothricin N-acetyltransferase | Acetyl-CoA + Phosphinothricin <-> CoA + N-Acetylphinothricin | cytosol | 2.3.1.183 | - | -
L-Glutamate:ferredoxin oxidoreductase (transaminating) | 2 L-Glutamate + Oxidizedferredoxin <-> 2-Oxoglutarate + L-Glutamine + 2 H+ + Reducedferredoxin | cytosol | 1.4.7.1 | - | -
4-Hydroxy-L-glutamate:2-oxoglutarate aminotransferase | 2-Oxoglutarate + 4-Hydroxy-L-glutamate <-> L-Glutamate + 4-Hydroxy-2-oxoglutarate | cytosol | 2.6.1.23, 2.6.1.1 | - | -
10-Formyltetrahydrofolate:L-glutamate ligase (ADP-forming) | ATP + L-Glutamate + 10-Formyltetrahydrofolate -> ADP + Phosphate + H+ + 10-Formyl-THF-L-glutamate | cytosol | 6.3.2.12, 6.3.2.17 | - | -
10-Formyltetrahydrofolyl L-glutamate:L-glutamate gamma-ligase | ATP + L-Glutamate + 10-Formyl-THF-L-glutamate -> ADP + Phosphate + H+ + 10-Formyl-THF-polyglutamate | cytosol | 6.3.2.17 | - | -
Aromatic-amino-acid:2-oxoglutarate aminotransferase | L-Glutamate + Aromatic oxo acid -> 2-Oxoglutarate + 3 H+ + Aromatic amino acid | cytosol | 2.6.1.57 | - | -
2-oxoglutarate synthase (rev) | CO2 + H+ + Succinyl-CoA + Reducedferredoxin <-> CoA + 2-Oxoglutarate + Oxidizedferredoxin | cytosol | 1.2.7.3 | - | -
rxn11732 | NADH + 2-Oxoglutarate + H+ -> NAD + 2-Hydroxyglutarate | cytosol | 1.1.1.95 | - | -
Reduced ferredoxin:H+ oxidoreductase | 2 Oxidizedferredoxin + H2 -> 2 H+ + 2 Reducedferredoxin | cytosol | 1.12.7.2 | - | -
Ferredoxin:NADP+ oxidoreductase | NADP + H+ + Reducedferredoxin <-> NADPH + Oxidizedferredoxin | cytosol | 1.18.1.2 | - | -
2-oxobutanoate:ferredoxin 2-oxidoreductase (CoA-propionylating) | CoA + 2-Oxobutyrate + Oxidizedferredoxin <-> CO2 + H+ + Propionyl-CoA + Reducedferredoxin | cytosol | 1.2.7.1, 1.2.7.2 | - | -
Phosphoenolpyruvate:protein-L-histidine N-pros-phosphotransferase | Pyruvate + H+ + Protein N-pros-phosphohistidine -> Phosphoenolpyruvate + Protein histidine | cytosol | 2.7.3.9 | - | -
rxn90005 | Pyruvate + TTP <-> Phosphoenolpyruvate + dTDP | cytosol | 2.7.1.40 | - | -
PDH2 | CoA + Pyruvate + FMN + H+ -> CO2 + Acetyl-CoA + FMNH2 | cytosol | 1.2.7.1 | - | -
TMDSf | 5-10-Methylenetetrahydrofolate + dUMP + FMNH2 <-> FMN + Tetrahydrofolate + dTMP | cytosol | 2.1.1.45 | - | -
5,6,7,8-Tetrahydrofolate:NAD+ oxidoreductase | NAD + Tetrahydrofolate -> NADH + 3 H+ + Folate | cytosol | 1.5.1.3 | - | -
5,6,7,8-Tetrahydrofolate:NADP+ oxidoreductase | NADP + Tetrahydrofolate -> NADPH + 3 H+ + Folate | cytosol | 1.5.1.3 | - | -
(S)-2-Aceto-2-hydroxybutanoate pyruvate-lyase (carboxylating) | 2-Oxobutyrate + 2-Hydroxyethyl-ThPP -> TPP + 2-Aceto-2-hydroxybutanoate | cytosol | 2.2.1.6 | - | -
D-xylulose-5-phosphate:thiamin diphosphate | TPP + D-Xylulose5-phosphate <-> Glyceraldehyde3-phosphate + 2-(1,2-Dihydroxyethyl)-TPP | cytosol | 2.2.1.1, 2.2.1.3 | - | -
D-Sedoheptulose-7-phosphate:thiamin diphosphate | TPP + Sedoheptulose7-phosphate <-> ribose-5-phosphate + 2-(1,2-Dihydroxyethyl)-TPP | cytosol | 2.2.1.1 | - | -
S-(5-deoxy-D-ribos-5-yl)-L-homocysteine homocysteine-lyase | H2O + S-Ribosylhomocysteine -> D-Ribose + Homocysteine | cytosol | 4.4.1.21 | - | -
N-D-ribosylpurine ribohydrolase | H2O + Nebularine <-> D-Ribose + Purine | cytosol | 3.2.2.1 | - | -
Purine nucleoside:orthophosphate ribosyltransferase | Phosphate + H+ + Nebularine <-> Purine + Ribose 1-phosphate | cytosol | 2.4.2.1 | - | -
Pyrimidine-nucleoside:orthophosphate alpha-D-ribosyltransferase | Phosphate + N-D-Ribosylpyrimidine <-> Pyrimidine + Ribose 1-phosphate | cytosol | 2.4.2.2 | - | -
citrate hydro-lyase | Citrate <-> Isocitrate | cytosol | 4.2.1.3 | - | -
ATP:cellobiose 6-phosphotransferase | ATP + CELB -> ADP + cellobiose 6-phoshate | cytosol | 2.7.1.85 | - | -
6-Phospho-beta-D-glucosyl-(1,4)-D-gluxose glucohydrolase | H2O + cellobiose 6-phoshate -> D-Glucose + D-glucose-6-phosphate | cytosol | 3.2.1.86 | - | -
Amylomaltase (maltohexaose) | Maltose + Maltohexaose <-> D-Glucose + Maltoheptaose | cytosol | 2.4.1.25 | - | -
Glucokinase | ATP + D-Glucose -> ADP + beta-D-Glucose 6-phosphate | cytosol | 2.7.1.2 | - | -
beta-glucosidase (methyl-alpha-D-glucoside) | H2O + alpha-Methyl-D-glucoside <-> D-Glucose + Methanol | cytosol | 3.2.1.21 | - | -
beta-glucosidase | H2O + beta-Methylglucoside <-> D-Glucose + Methanol | cytosol | 3.2.1.21 | - | -
Protein-L-glutamate-O4-methyl-ester acylhydrolase | H2O + Protein glutamate methyl ester <-> H+ + Methanol + Protein glutamate | cytosol | 3.1.1.61 | - | -
S-Adenosyl-L-methionine:protein-L-glutamate O-methyltransferase | S-Adenosyl-L-methionine + Protein glutamate -> S-Adenosyl-homocysteine + Protein glutamate methyl ester | cytosol | 2.1.1.80 | - | -
Lactose 6-phosphate galactohydrolase | H2O + Lactose-6-phosphate -> Phosphate + H+ + LACT | cytosol | 3.2.1.23 | - | -
Lactose galactohydrolase | H2O + LACT -> D-Glucose + Galactose | cytosol | 3.2.1.108, 3.2.1.23 | - | -
aldose-1-epimerase | beta D-Galactose <-> Galactose | cytosol | 5.1.3.3 | - | -
butanoate:NAD+ delta2-oxidoreductase | NADH + H+ + 2-Butenoate -> NAD + Butyrate | cytosol | 1.3.1.31 | - | -
Dihydrolipoamide:NAD+ oxidoreductase | NAD + Dihydrolipoamide <-> NADH + H+ + Lipoamide | cytosol | 1.8.1.4 | - | -
Isomaltose 6-alpha-D-glucanohydrolase | H2O + Brachiose -> 2 D-Glucose | cytosol | 3.2.1.10 | - | -
CTP:Sedoheptulose 7-phosphate 1-phosphotransferase | CTP + Sedoheptulose7-phosphate -> CDP + Sedoheptulose 1,7-bisphosphate | cytosol | 2.7.1.11 | - | -
UTP:Sedoheptulose 7-phosphate 1-phosphotransferase | UTP + Sedoheptulose7-phosphate -> UDP + Sedoheptulose 1,7-bisphosphate | cytosol | 2.7.1.11 | - | -
ITP:Sedoheptulose 7-phosphate 1-phosphotransferase | ITP + Sedoheptulose7-phosphate -> IDP + Sedoheptulose 1,7-bisphosphate | cytosol | 2.7.1.11 | - | -
N-Sulfo-D-glucosamine sulfohydrolase | H2O + N-Sulfo-D-glucosamine -> Sulfate + GLUM | cytosol | 3.10.1.1 | - | -
3-Hydroxy-2-methylpropanoate:NAD+ oxidoreductase | NADH + H+ + 3-Oxo-2-methylpropanoate -> NAD + 3-Hydroxyisobutyrate | cytosol | 1.1.1.31, 1.1.1.35 | - | -
ATP:streptomycin 3''-adenylyltransferase | ATP + Streptomycin -> PPi + 3''-Adenylylstreptomycin | cytosol | 2.7.7.47 | - | -
Shikimate:NADP+ 5-oxidoreductase | NADPH + H+ + 5-Dehydroshikimate -> NADP + Shikimate | cytosol | 1.1.1.25 | - | -
Allantoin amidohydrolase | H2O + Allantoin -> H+ + Allantoate | cytosol | 3.5.2.5 | - | -
CTP:N-acylneuraminate cytidylyltransferase | CTP + N-Acylneuraminate -> PPi + CMP-N-acylneuraminate | cytosol | 2.7.7.43 | - | -
2-Acyl-sn-glycero-3-phosphocholine acylhydrolase | H2O + 3-Lysolecithin -> Carboxylic acid + H+ + Glycerophosphocholine | cytosol | 3.1.1.5 | - | -
(R)-10-Hydroxystearate 10-hydro-lyase | H2O + Oleate -> (R)-10-Hydroxystearate | cytosol | 4.2.1.53 | - | -
D-O-Phosphoserine phosphohydrolase | H2O + D-O-Phosphoserine -> Phosphate + H+ + D-Serine | cytosol | 3.1.3.3 | - | -
2-Propyn-1-al:NAD+ oxidoreductase | H2O + NAD + 2-Propyn-1-al -> NADH + 2 H+ + Propynoate | cytosol | 1.2.1.3 | - | -
dTDPglucose 4-epimerase | dTDPglucose <-> dTDP-galactose | cytosol | 5.1.3.2 | - | -
2-Acetolactate methylmutase | 2-Oxo-3-hydroxyisovalerate -> ALCTT | cytosol | 5.4.99.3, 1.1.1.86 | - | -
3'-Ribonucleotide phosphohydrolase | H2O + 3'-Ribonucleotide -> Phosphate + H+ + Ribonucleoside | cytosol | 3.1.3.6 | - | -
Nucleoside-2',3'-cyclic-phosphate 3'-nucleotidohydrolase | H2O + 2',3'-Cyclic nucleotide -> Nucleoside 3'-phosphate | cytosol | 3.1.4.16 | - | -
Galactosylglycerol galactohydrolase | H2O + Galactosylglycerol -> Glycerol + Galactose | cytosol | 3.2.1.23 | - | -
(S,S)-Butane-2,3-diol:NAD+ oxidoreductase | NAD + (S,S)-2,3-Butanediol <-> NADH + H+ + (S)-Acetoin | cytosol | 1.1.1.76 | - | -
N-Acetylmuramoyl-Ala amidohydrolase | H2O + N-Acetylmuramoyl-Ala <-> L-Alanine + N-Acetyl-D-muramoate | cytosol | 3.5.1.28 | - | -
N-Acetylmuramoyl-Ala amidohydrolase | H2O + N-Acetylmuramoyl-Ala <-> L-Alanine + N-Acetylmuramate | cytosol | 3.5.1.28 | - | -
Trihexosylceramide N-acetylhexosaminohydrolase | H2O + Globoside -> N-Acetyl-D-chondrosamine + Trihexosylceramide | cytosol | 3.2.1.52 | - | -
3-Phospho-D-erythronate hydro-lyase | 3-Phospho-D-erythronate <-> H2O + Phosphoenol-4-deoxy-3-tetrulosonate | cytosol | 4.2.1.11 | - | -
(S)-4-Amino-5-oxopentanoate:NADP+ 5-oxidoreductase | NADP + Phosphate + L-Glutamate1-semialdehyde <-> NADPH + L-Glutamyl 1-phosphate | cytosol | 1.2.1.41 | - | -
1-(1-Alkenyl)-sn-glycero-3-phosphocholine acylhydrolase | H2O + 1-Alkenylglycerophosphocholine -> H+ + Glycerophosphocholine + Alkenate | cytosol | 3.1.1.5 | - | -
ATP:L-methione S-adenosyltransferase | H2O + ATP + Selenomethionine <-> Phosphate + PPi + Se-Adenosylselenomethionine | cytosol | 2.5.1.6 | - | -
dTDP-6-deoxy-L-mannose:NADP+ 4-oxidoreductase | NADPH + H+ + GDP-4-oxo-L-rhamnose -> NADP + GDP-L-rhamnose | cytosol | 1.1.1.133 | - | -
rxn03282 | NAD + 5beta-Cholestane-3alpha,7alpha,26-triol <-> NADH + H+ + 3alpha,7alpha-Dihydroxy-5beta-cholestan-26-al | cytosol | 1.1.1.1 | - | -
3alpha,7alpha-Dihydroxy-5beta-cholestan-26-al:NAD+ oxidoreductase | H2O + NAD + 3alpha,7alpha-Dihydroxy-5beta-cholestan-26-al -> NADH + 2 H+ + 3alpha,7alpha-Dihydroxy-5beta-cholestanate | cytosol | 1.2.1.3 | - | -
Selenocystathionine Lysteine-lyase (deaminating) | H2O + Selenocystathionine <-> NH3 + 2-Oxobutyrate + Selenocysteine | cytosol | 4.4.1.1 | - | -
Undecaprenyl-diphospho-N-acetylmuramoyl-(N-acetylglucosamine)- | ATP + NH3 + Undecaprenyl-diphospho-N-acetylmuramoyl--N-acetylglucosamine-L-ala-D-glu-meso-2-6-diaminopimeloyl-D-ala-D-ala -> ADP + Phosphate + H+ + Undecaprenyl-diphospho-N-acetylmuramoyl-(N-acetylglucosamine)-L-alanyl-D-glutaminyl-meso-2,6-diaminopimeloyl-D-alanyl-D-alanine | cytosol | 6.3.1.2 | - | -
L-Alanyl-tRNA:UDP-N-acetylmuramoyl-L-alanyl-D-glutamyl-L-lysyl-D- | Undecaprenyl-diphospho-N-acetylmuramoyl-(N-acetylglucosamine)-L-alanyl-D-glutaminyl-meso-2,6-diaminopimeloyl-D-alanyl-D-alanine + 5 Glycyl-tRNA(Gly) -> 5 H+ + Undecaprenyl-diphospho-N-acetylmuramoyl-(N-acetylglucosamine)-L- alanyl-D-glutaminyl-meso-2,6-diaminopimeloyl-(glycyl)5-D-alanyl-D- alanine + 5 tRNA(Gly) | cytosol | 2.3.2.10 | - | -
L-Alanyl-tRNA:UDP-N-acetylmuramoyl-L-alanyl-D-glutamyl-L-lysyl-D- | 4 H+ + Undecaprenyl-diphospho-N-acetylmuramoyl-(N-acetylglucosamine)-L- alanyl-D-isoglutaminyl-L-lysyl-(glycyl)5-D-alanyl-D-alanine + 5 tRNA(Gly) -> Undecaprenyl-diphospho-N-acetylmuramoyl-(N-acetylglucosamine)-L-alanyl-D-isoglutaminyl-L-lysyl-D-alanyl-D-alanine + 5 Glycyl-tRNA(Gly) | cytosol | 2.3.2.10 | - | -
L-Alanyl-tRNA:UDP-N-acetylmuramoyl-L-alanyl-D-glutamyl-L-lysyl-D- | Undecaprenyl-diphospho-N-acetylmuramoyl-(N-acetylglucosamine)-L-alanyl-D-glutaminyl-L-lysyl-D-alanyl-D-alanine + 5 Glycyl-tRNA(Gly) -> 5 H+ + Undecaprenyl-diphospho-N-acetylmuramoyl-(N-acetylglucosamine)-L- alanyl-D-glutaminyl-L-lysyl-(glycyl)5-D-alanyl-D-alanine + 5 tRNA(Gly) | cytosol | 2.3.2.10 | - | -
Gal-beta1->3GalNAc-beta1->4Gal-beta1->4Glc-beta1->1'Cer | H2O + GA1 -> Galactose + GA2 | cytosol | 3.2.1.23 | - | -
beta-D-Galactosyl-1,4-beta-D-glucosylceramide | H2O + GA2 -> N-Acetyl-D-chondrosamine + LacCer | cytosol | 3.2.1.52 | - | -
rxn03548 | trans-3-Chloro-2-propene-1-ol -> 2 H+ + 3-Chloroallyl aldehyde | cytosol | 1.1.1.1 | - | -
ADPglucose:sn-glycerol-3-phosphate 2-beta-D-glucosyltransferase | H2O + 3-Chloroallyl aldehyde -> 3 H+ + cis-3-Chloroacrylic acid | cytosol | 1.2.1.3 | - | -
rxn03549 | cis-3-Chloro-2-propene-1-ol -> 2 H+ + 3-Chloroallyl aldehyde | cytosol | 1.1.1.1 | - | -
beta-D-Galactopyranosyl-(13)-N-acetyl-D-hexosamine:phosphate | Phosphate + H+ + Lacto-N-biose <-> N-Acetyl-D-glucosamine + D-Galactose 1-phosphate | cytosol | 2.4.1.211 | - | -
D-galactose 1-phosphatase | H2O + D-Galactose 1-phosphate -> Phosphate + H+ + Galactose | cytosol | 3.1.3.10 | - | -
trans-hexaprenyltranstransferase | Isopentenyldiphosphate + all-trans-Hexaprenyl diphosphate -> PPi + all-trans-Heptaprenyl diphosphate | cytosol | 2.5.1.30 | - | -
(R)-2-Hydroxyacid:NADP+ oxidoreductase | NADP + (S)-3-Sulfolactate <-> NADPH + H+ + 3-Sulfopyruvate | cytosol | 1.1.1.272 | - | -
S-adenosyl-L-methionine:(E)-prop-1-ene-1,2,3-tricarboxylate | S-Adenosyl-L-methionine + trans-Aconitate -> S-Adenosyl-homocysteine + (E)-3-(Methoxycarbonyl)pent-2-enedioate | cytosol | 2.1.1.144 | - | -
ferreirin:NADP+ oxidoreductase | NADPH + H+ + Dehydroferreirin <-> NADP + Ferreirin | cytosol | 1.3.1.45 | - | -
di-trans,poly-cis-decaprenyl-diphosphate:isopentenyl-diphosphate | Isopentenyldiphosphate + all trans Decaprenyl diphosphate -> PPi + Bactoprenyl diphosphate | cytosol | 2.5.1.31 | - | -
murein polymerizing transglycosylase 2 (three linked units) | Undecaprenyl-diphospho-N-acetylmuramoyl--N-acetylglucosamine-L-ala-D-glu-meso-2-6-diaminopimeloyl-D-ala-D-ala + two linked disacharide pentapeptide murein units (uncrosslinked, middle of chain) <-> Bactoprenyl diphosphate + three linked disacharide pentapeptide murein units (uncrosslinked, middle of chain) | cytosol | - | - | -
murein crosslinking transpeptidase 1A:(A2pm->D-ala) (periplasm) | three linked disacharide pentapeptide murein units (uncrosslinked, middle of chain) <-> 2 D-Alanine + three disacharide linked murein units (pentapeptide crosslinked tetrapeptide (A2pm->D-ala) tetrapeptide corsslinked tetrapeptide (A2pm->D-ala)) (middle of chain) | cytosol | - | - | -
murein D,D-carboxypeptidase (murein5px4p) (periplasm) | H2O + two disacharide linked murein units, pentapeptide crosslinked tetrapeptide (A2pm->D-ala) (middle of chain) <-> D-Alanine + two disacharide linked murein units, tetrapeptide corsslinked tetrapeptide (A2pm->D-ala) (middle of chain) | cytosol | 3.4.16.4 | - | -
murein D,D-carboxypeptidase (murein5px4px4p) (periplasm) | H2O + three disacharide linked murein units (pentapeptide crosslinked tetrapeptide (A2pm->D-ala) tetrapeptide corsslinked tetrapeptide (A2pm->D-ala)) (middle of chain) <-> D-Alanine + three disacharide linked murein units (tetrapeptide crosslinked tetrapeptide (A2pm->D-ala) & tetrapeptide corsslinked tetrapeptide (A2pm->D-ala)) (middle of chain) | cytosol | 3.4.16.4 | - | -
murein D,D-carboxypeptidase (murein5p5p) (periplasm) | H2O + two linked disacharide pentapeptide murein units (uncrosslinked, middle of chain) <-> D-Alanine + two linked disacharide pentapeptide and tetrapeptide murein units (uncrosslinked, middle of chain) | cytosol | 3.4.16.4 | - | -
murein D,D-carboxypeptidase (murein5p4p) (periplasm) | H2O + two linked disacharide pentapeptide and tetrapeptide murein units (uncrosslinked, middle of chain) <-> D-Alanine + two linked disacharide tetrapeptide murein units (uncrosslinked, middle of chain) | cytosol | 3.4.16.4 | - | -
murein D,D-carboxypeptidase (murein5p3p) (periplasm) | H2O + two linked disacharide pentapeptide and tripeptide murein units (uncrosslinked, middle of chain) <-> D-Alanine + two linked disacharide tetrapeptide and tripeptide murein units (uncrosslinked, middle of chain) | cytosol | 3.4.16.4 | - | -
murein L,D-carboxypeptidase (murein4p4p) (periplasm) | H2O + two linked disacharide tetrapeptide murein units (uncrosslinked, middle of chain) <-> D-Alanine + two linked disacharide tetrapeptide and tripeptide murein units (uncrosslinked, middle of chain) | cytosol | 3.4.17.13 | - | -
murein L,D-carboxypeptidase (murein4p3p) (periplasm) | H2O + two linked disacharide tetrapeptide and tripeptide murein units (uncrosslinked, middle of chain) <-> D-Alanine + two linked disacharide tripeptide murein units (uncrosslinked, middle of chain) | cytosol | 3.4.17.13 | - | -
D-alanine-poly(phosphoribitol) ligase | 45 ATP + 45 D-Alanine + Prenol-45n teichoic acid -> 45 PPi + 45 AMP + Prenol-45n teichoic acid-alanine substituted | cytosol | 6.1.1.13 | - | -
Teichoic acid (D-alanine substituted) export | Prenol-45n teichoic acid-alanine substituted + Peptidoglycan polymer (n-1 subunits) -> Undecaprenylphosphate + glycerol teichoic acid (n=45), linked, D-ala substituted | cytosol | 3.6.3.40 | - | -
UDPMurAc(oyl-L-Ala-D-gamma-Glu-L-Lys-D-Ala-D-Ala):undecaprenyl- | Undecaprenylphosphate + UDP-N-acetylmuramoyl-L-alanyl-D-glutamyl-L-lysyl-D-alanyl-D-alanine <-> UMP + N-acetylmuramoyl-L-alanyl-D-glutamyl-L-lysyl-D-alanyl-D-alanine-diphosphoundecaprenol | cytosol | 2.7.8.13 | - | -
UDP-N-acetylglucosamine-N-acetylmuramyl-(pentapeptide)pyrophosphoryl-undecaprenol N-acetylglucosamine transferase | UDP-N-acetylglucosamine + N-acetylmuramoyl-L-alanyl-D-glutamyl-L-lysyl-D-alanyl-D-alanine-diphosphoundecaprenol <-> UDP + Undecaprenyl-diphospho-N-acetylmuramoyl-(N-acetylglucosamine)-L-alanyl-D-glutamyl-L-lysyl-D-alanyl-D-alanine | cytosol | 2.4.1.227 | - | -
Undecaprenyl-diphospho-N-acetylmuramoyl-(N-acetylglucosamine)- | ATP + NH3 + Undecaprenyl-diphospho-N-acetylmuramoyl-(N-acetylglucosamine)-L-alanyl-D-glutamyl-L-lysyl-D-alanyl-D-alanine -> ADP + Phosphate + H+ + Undecaprenyl-diphospho-N-acetylmuramoyl-(N-acetylglucosamine)-L-alanyl-D-glutaminyl-L-lysyl-D-alanyl-D-alanine | cytosol | 6.3.1.2 | - | -
murein D,D-endopeptidase (murein5px4p) (periplasm) | H2O + two disacharide linked murein units, pentapeptide crosslinked tetrapeptide (A2pm->D-ala) (middle of chain) <-> two linked disacharide pentapeptide and tetrapeptide murein units (uncrosslinked, middle of chain) | cytosol | - | - | -
tetradecanoyl-ACP:[acyl-carrier-protein] transferase | CoA + Myristoyl-ACP <-> Myristoyl-CoA + ACP | cytosol | 2.3.1.1 | - | -
G3POA_BS | Glycerol-3-phosphate + 0.1 Palmitoyl-CoA + 0.03 strcoa + 0.03 Myristoyl-CoA + 0.07 fa11coa + 0.17 fa12coa + 0.01 fa1coa + 0.2 fa3coa + 0.34 fa4coa + 0.05 fa6coa <-> CoA + 0.01 1ag3p_BS | cytosol | 2.3.1.15 | - | -
glycerol-3-phosphate O-acyltransferase | Glycerol-3-phosphate + 0.1 Palmitoyl-CoA + 0.03 strcoa + 0.03 Myristoyl-CoA + 0.07 Iso-C17:0 CoA + 0.17 Anteiso-C17:0 CoA + 0.01 Iso-C14:0 CoA + 0.2 Iso-C15:0 CoA + 0.34 Anteiso-C15:0 CoA + 0.05 Iso-C16:0 CoA <-> CoA + 0.01 1ag3p_BS | cytosol | 2.3.1.15 | - | -
myristoyl-glycerol-3-phosphate O-acyltransferase | Glycerol-3-phosphate + Myristoyl-CoA -> CoA + 1-tetradecanoyl-sn-glycerol 3-phosphate | cytosol | 2.3.1.15 | - | -
1-tetradecanoyl-sn-glycerol 3-phosphate O-acyltransferase (n-C14:0) | Myristoyl-ACP + 1-tetradecanoyl-sn-glycerol 3-phosphate -> ACP + 1,2-ditetradecanoyl-sn-glycerol 3-phosphate | cytosol | 2.3.1.51 | - | -
1-tetradec-7-enoyl-sn-glycerol 3-phosphate O-acyltransferase (n-C14:1) | Tetradecenoyl-ACP + 1-tetradec-7-enoyl-sn-glycerol 3-phosphate <-> ACP + 1,2-ditetradec-7-enoyl-sn-glycerol 3-phosphate | cytosol | 2.3.1.51 | - | -
1-octadec-7-enoyl-sn-glycerol 3-phosphate O-acyltransferase (n-C18:1) | Octadecenoyl-ACP + 1-octadec-11-enoyl-sn-glycerol 3-phosphate <-> ACP + 1,2-dioctadec-11-enoyl-sn-glycerol 3-phosphate | cytosol | 2.3.1.51 | - | -
glycerol-3-phosphate acyltransferase (C14:1) | Glycerol-3-phosphate + Tetradecenoyl-ACP <-> ACP + 1-tetradec-7-enoyl-sn-glycerol 3-phosphate | cytosol | 2.3.1.15 | - | -
glycerol-3-phosphate acyltransferase (C18:1) | Glycerol-3-phosphate + Octadecenoyl-ACP <-> ACP + 1-octadec-11-enoyl-sn-glycerol 3-phosphate | cytosol | 2.3.1.15 | - | -
Lysophospholipase L1 (2-acylglycerophosphotidate, n-C18:1) (periplasm) | H2O + 1-octadec-11-enoyl-sn-glycerol 3-phosphate -> H+ + Glycerol-3-phosphate + octadecenoate | cytosol | 3.1.1.5 | - | -
glycerol-3-phosphate acyltransferase (C12:0) | Glycerol-3-phosphate + Dodecanoyl-ACP -> ACP + 1-dodecanoyl-sn-glycerol 3-phosphate | cytosol | 2.3.1.15 | - | -
1-tetradecanoyl-sn-glycerol 3-phosphate O-acyltransferase (n-C12:0) | Dodecanoyl-ACP + 1-dodecanoyl-sn-glycerol 3-phosphate -> ACP + 1,2-didodecanoyl-sn-glycerol 3-phosphate | cytosol | 2.3.1.51 | - | -
CDP-diacylglycerol synthetase (n-C12:0) | CTP + 1,2-didodecanoyl-sn-glycerol 3-phosphate <-> PPi + CDP-1,2-didodecanoylglycerol | cytosol | 2.7.7.41 | - | -
Lysophospholipase L1 (2-acylglycerophosphotidate, n-C12:0) (periplasm) | H2O + 1-dodecanoyl-sn-glycerol 3-phosphate -> H+ + Glycerol-3-phosphate + ddca | cytosol | 3.1.1.5 | - | -
glycerol-3-phosphate acyltransferase (C14:0) | Glycerol-3-phosphate + Myristoyl-ACP -> ACP + 1-tetradecanoyl-sn-glycerol 3-phosphate | cytosol | 2.3.1.15 | - | -
Lysophospholipase L1 (2-acylglycerophosphotidate, n-C14:0) (periplasm) | H2O + 1-tetradecanoyl-sn-glycerol 3-phosphate -> H+ + Glycerol-3-phosphate + Myristic acid | cytosol | 3.1.1.5 | - | -
glycerol-3-phosphate acyltransferase (C16:0) | Glycerol-3-phosphate + Palmitoyl-ACP -> ACP + 1-hexadecanoyl-sn-glycerol 3-phosphate | cytosol | 2.3.1.15 | - | -
1-hexadecanoyl-sn-glycerol 3-phosphate O-acyltransferase (n-C16:0) | Palmitoyl-ACP + 1-hexadecanoyl-sn-glycerol 3-phosphate -> ACP + 1,2-dihexadecanoyl-sn-glycerol 3-phosphate | cytosol | 2.3.1.51 | - | -
CDP-diacylglycerol synthetase (n-C16:0) | CTP + 1,2-dihexadecanoyl-sn-glycerol 3-phosphate <-> PPi + CDP-1,2-dihexadecanoylglycerol | cytosol | 2.7.7.41 | - | -
Lysophospholipase L1 (2-acylglycerophosphotidate, n-C16:0) (periplasm) | H2O + 1-hexadecanoyl-sn-glycerol 3-phosphate -> H+ + Glycerol-3-phosphate + Palmitate | cytosol | 3.1.1.5 | - | -
glycerol-3-phosphate acyltransferase (C16:1) | Glycerol-3-phosphate + Hexadecenoyl-ACP -> ACP + 1-hexadec-9-enoyl-sn-glycerol 3-phosphate | cytosol | 2.3.1.15 | - | -
1-hexadec-7-enoyl-sn-glycerol 3-phosphate O-acyltransferase (n-C16:1) | Hexadecenoyl-ACP + 1-hexadec-9-enoyl-sn-glycerol 3-phosphate -> ACP + 1,2-dihexadec-9-enoyl-sn-glycerol 3-phosphate | cytosol | 2.3.1.51 | - | -
CDP-diacylglycerol synthetase (n-C16:1) | CTP + 1,2-dihexadec-9-enoyl-sn-glycerol 3-phosphate <-> PPi + CDP-1,2-dihexadec-9-enoylglycerol | cytosol | 2.7.7.41 | - | -
Lysophospholipase L1 (2-acylglycerophosphotidate, n-C16:1) (periplasm) | H2O + 1-hexadec-9-enoyl-sn-glycerol 3-phosphate -> H+ + Glycerol-3-phosphate + hexadecenoate | cytosol | 3.1.1.5 | - | -
glycerol-3-phosphate acyltransferase (C18:0) | Glycerol-3-phosphate + Octadecanoyl-ACP -> ACP + 1-octadecanoyl-sn-glycerol 3-phosphate | cytosol | 2.3.1.15 | - | -
1-octadecanoyl-sn-glycerol 3-phosphate O-acyltransferase (n-C18:0) | Octadecanoyl-ACP + 1-octadecanoyl-sn-glycerol 3-phosphate -> ACP + 1,2-dioctadecanoyl-sn-glycerol 3-phosphate | cytosol | 2.3.1.51 | - | -
CDP-diacylglycerol synthetase (n-C18:0) | CTP + 1,2-dioctadecanoyl-sn-glycerol 3-phosphate <-> PPi + CDP-1,2-dioctadecanoylglycerol | cytosol | 2.7.7.41 | - | -
Lysophospholipase L1 (2-acylglycerophosphotidate, n-C18:0) (periplasm) | H2O + 1-octadecanoyl-sn-glycerol 3-phosphate -> H+ + Glycerol-3-phosphate + ocdca | cytosol | 3.1.1.5 | - | -
palmitoyl-glycerol-3-phosphate O-acyltransferase | Glycerol-3-phosphate + Palmitoyl-CoA -> CoA + 1-hexadecanoyl-sn-glycerol 3-phosphate | cytosol | 2.3.1.15 | - | -
palmitoyl-1-acylglycerol-3-phosphate O-acyltransferase | Palmitoyl-CoA + 1-hexadecanoyl-sn-glycerol 3-phosphate -> CoA + 1,2-dihexadecanoyl-sn-glycerol 3-phosphate | cytosol | 2.3.1.51 | - | -
isoheptadecanoyl-glycerol-3-phosphate O-acyltransferase | Glycerol-3-phosphate + fa11coa -> CoA + 1-isoheptadecanoyl-sn-glycerol 3-phosphate | cytosol | 2.3.1.15 | - | -
isoheptadecanoyl-1-acylglycerol-3-phosphate O-acyltransferase | fa11coa + 1-isoheptadecanoyl-sn-glycerol 3-phosphate -> CoA + 1,2-diisoheptadecanoyl-sn-glycerol 3-phosphate | cytosol | 2.3.1.51 | - | -
isoheptadecanoyl-phosphatidate cytidylyltransferase | CTP + 1,2-diisoheptadecanoyl-sn-glycerol 3-phosphate <-> PPi + CDP-1,2-diisoheptadecanoylglycerol | cytosol | 2.7.7.41 | - | -
anteisoheptadecanoyl-glycerol-3-phosphate O-acyltransferase | Glycerol-3-phosphate + fa12coa -> CoA + 1-anteisoheptadecanoyl-sn-glycerol 3-phosphate | cytosol | 2.3.1.15 | - | -
anteisoheptadecanoyl-1-acylglycerol-3-phosphate O-acyltransferase | fa12coa + 1-anteisoheptadecanoyl-sn-glycerol 3-phosphate -> CoA + 1,2-dianteisoheptadecanoyl-sn-glycerol 3-phosphate | cytosol | 2.3.1.51 | - | -
anteisoheptadecanoyl-phosphatidate cytidylyltransferase | CTP + 1,2-dianteisoheptadecanoyl-sn-glycerol 3-phosphate <-> PPi + CDP-1,2-dianteisoheptadecanoylglycerol | cytosol | 2.7.7.41 | - | -
isotetradecanoyl-glycerol-3-phosphate O-acyltransferase | Glycerol-3-phosphate + fa1coa -> CoA + 1-isotetradecanoyl-sn-glycerol 3-phosphate | cytosol | 2.3.1.15 | - | -
isotetradecanoyl-1-acylglycerol-3-phosphate O-acyltransferase | fa1coa + 1-isotetradecanoyl-sn-glycerol 3-phosphate -> CoA + 1,2-diisotetradecanoyl-sn-glycerol 3-phosphate | cytosol | 2.3.1.51 | - | -
isotetradecanoyl-phosphatidate cytidylyltransferase | CTP + 1,2-diisotetradecanoyl-sn-glycerol 3-phosphate <-> PPi + CDP-1,2-diisotetradecanoylglycerol | cytosol | 2.7.7.41 | - | -
isopentadecanoyl-glycerol-3-phosphate O-acyltransferase | Glycerol-3-phosphate + fa3coa -> CoA + 1-isopentadecanoyl-sn-glycerol 3-phosphate | cytosol | 2.3.1.15 | - | -
isopentadecanoyl-1-acylglycerol-3-phosphate O-acyltransferase | fa3coa + 1-isopentadecanoyl-sn-glycerol 3-phosphate -> CoA + 1,2-diisopentadecanoyl-sn-glycerol 3-phosphate | cytosol | 2.3.1.51 | - | -